Styrene degradation - Streptomyces griseoaurantiacus
KEGG pathway sgrs00643
Organism: Streptomyces griseoaurantiacus (Prokaryotes > Bacteria > Actinomycetota > Streptomyces)
Genes are placed on KEGG's reference pathway by orthology. The organism may not use every step.
Only part of this genome's gene assignments is listed here.
Class: Metabolism > Xenobiotics biodegradation and metabolism

[Reactions]
- Homogentisate => 4-Maleylacetoacetate. Homogentisate + Oxygen <=> 4-Maleylacetoacetate (R02519, EC 1.13.11.5). Catalysed by homogentisate 1,2-dioxygenase: hmgA (V9K83_26080).
- 4-Fumarylacetoacetate => Fumarate + Acetoacetate. Acetoacetate + Fumarate <=> 4-Fumarylacetoacetate + H2O (R01364, EC 3.7.1.2). Catalysed by fumarylacetoacetase: fahA (V9K83_13605).
